Transport, Inner Membrane in Lacimicrobium alkaliphilum YelD216
Subsystem of EMBL GEMs Lacimicrobium alkaliphilum YelD216, a genome-scale metabolic model of Lacimicrobium alkaliphilum YelD216. It holds 125 reactions and 39 genes.
The model file names no subsystems; reactions are grouped by the subsystem or pathway that their identifiers have in BiGG, VMH, KEGG or MetaCyc, so a group may be only a fragment of its pathway.

reaction | equation | compartment | EC | gene rule | PMID
2-Acyl-sn-glycero-3-phosphatidate (n-C12:0) transporter via facilitated diffusion (periplasm) | 2-dodecanoyl-sn-glycerol 3-phosphate [periplasm] => 2-dodecanoyl-sn-glycerol 3-phosphate [cytosol] | several | - | - | -
2-Acyl-sn-glycero-3-phosphatidate (n-C14:0) transporter via facilitated diffusion (periplasm) | 2-tetradecanoyl-sn-glycerol 3-phosphate [periplasm] => 2-tetradecanoyl-sn-glycerol 3-phosphate [cytosol] | several | - | - | -
2-Acyl-sn-glycero-3-phosphatidate (n-C14:1) transporter via facilitated diffusion (periplasm) | 2-tetradec-7-enoyl-sn-glycerol 3-phosphate [periplasm] => 2-tetradec-7-enoyl-sn-glycerol 3-phosphate [cytosol] | several | - | - | -
2-Acyl-sn-glycero-3-phosphatidate (n-C16:0) transporter via facilitated diffusion (periplasm) | 2-hexadecanoyl-sn-glycerol 3-phosphate [periplasm] => 2-hexadecanoyl-sn-glycerol 3-phosphate [cytosol] | several | - | - | -
2-Acyl-sn-glycero-3-phosphatidate (n-C16:1) transporter via facilitated diffusion (periplasm) | 2-hexadec-9-enoyl-sn-glycerol 3-phosphate [periplasm] => 2-hexadec-9-enoyl-sn-glycerol 3-phosphate [cytosol] | several | - | - | -
2-Acyl-sn-glycero-3-phosphatidate (n-C18:0) transporter via facilitated diffusion (periplasm) | 2-octadecanoyl-sn-glycerol 3-phosphate [periplasm] => 2-octadecanoyl-sn-glycerol 3-phosphate [cytosol] | several | - | - | -
2-Acyl-sn-glycero-3-phosphatidate (n-C18:1) transporter via facilitated diffusion (periplasm) | 2-octadec-11-enoyl-sn-glycerol 3-phosphate [periplasm] => 2-octadec-11-enoyl-sn-glycerol 3-phosphate [cytosol] | several | - | - | -
2-Acyl-sn-glycero-3-phosphoethanolamine (n-C12:0) transporter via facilitated diffusion (periplasm) | 2-Acyl-sn-glycero-3-phosphoethanolamine (n-C12:0) [periplasm] => 2-Acyl-sn-glycero-3-phosphoethanolamine (n-C12:0) [cytosol] | several | - | - | -
2-Acyl-sn-glycero-3-phosphoethanolamine (n-C14:0) transporter via facilitated diffusion (periplasm) | 2-Acyl-sn-glycero-3-phosphoethanolamine (n-C14:0) [periplasm] => 2-Acyl-sn-glycero-3-phosphoethanolamine (n-C14:0) [cytosol] | several | - | - | -
2-Acyl-sn-glycero-3-phosphoethanolamine (n-C14:1) transporter via facilitated diffusion (periplasm) | 2-Acyl-sn-glycero-3-phosphoethanolamine (n-C14:1) [periplasm] => 2-Acyl-sn-glycero-3-phosphoethanolamine (n-C14:1) [cytosol] | several | - | - | -
2-Acyl-sn-glycero-3-phosphoethanolamine (n-C16:0) transporter via facilitated diffusion (periplasm) | 2-Acyl-sn-glycero-3-phosphoethanolamine (n-C16:0) [periplasm] => 2-Acyl-sn-glycero-3-phosphoethanolamine (n-C16:0) [cytosol] | several | - | - | -
2-Acyl-sn-glycero-3-phosphoethanolamine (n-C16:1) transporter via facilitated diffusion (periplasm) | 2-Acyl-sn-glycero-3-phosphoethanolamine (n-C16:1) [periplasm] => 2-Acyl-sn-glycero-3-phosphoethanolamine (n-C16:1) [cytosol] | several | - | - | -
2-Acyl-sn-glycero-3-phosphoethanolamine (n-C18:0) transporter via facilitated diffusion (periplasm) | 2-Acyl-sn-glycero-3-phosphoethanolamine (n-C18:0) [periplasm] => 2-Acyl-sn-glycero-3-phosphoethanolamine (n-C18:0) [cytosol] | several | - | - | -
2-Acyl-sn-glycero-3-phosphoethanolamine (n-C18:1) transporter via facilitated diffusion (periplasm) | 2-Acyl-sn-glycero-3-phosphoethanolamine (n-C18:1) [periplasm] => 2-Acyl-sn-glycero-3-phosphoethanolamine (n-C18:1) [cytosol] | several | - | - | -
2-Acyl-sn-glycero-3-phosphoglycerol (n-C12:0) transporter via facilitated diffusion (periplasm) | 2-Acyl-sn-glycero-3-phosphoglycerol (n-C12:0) [periplasm] => 2-Acyl-sn-glycero-3-phosphoglycerol (n-C12:0) [cytosol] | several | - | - | -
2-Acyl-sn-glycero-3-phosphoglycerol (n-C14:0) transporter via facilitated diffusion (periplasm) | 2-Acyl-sn-glycero-3-phosphoglycerol (n-C14:0) [periplasm] => 2-Acyl-sn-glycero-3-phosphoglycerol (n-C14:0) [cytosol] | several | - | - | -
2-Acyl-sn-glycero-3-phosphoglycerol (n-C14:1) transporter via facilitated diffusion (periplasm) | 2-Acyl-sn-glycero-3-phosphoglycerol (n-C14:1) [periplasm] => 2-Acyl-sn-glycero-3-phosphoglycerol (n-C14:1) [cytosol] | several | - | - | -
2-Acyl-sn-glycero-3-phosphoglycerol (n-C16:0) transporter via facilitated diffusion (periplasm) | 2-Acyl-sn-glycero-3-phosphoglycerol (n-C16:0) [periplasm] => 2-Acyl-sn-glycero-3-phosphoglycerol (n-C16:0) [cytosol] | several | - | - | -
2-Acyl-sn-glycero-3-phosphoglycerol (n-C16:1) transporter via facilitated diffusion (periplasm) | 2-Acyl-sn-glycero-3-phosphoglycerol (n-C16:1) [periplasm] => 2-Acyl-sn-glycero-3-phosphoglycerol (n-C16:1) [cytosol] | several | - | - | -
2-Acyl-sn-glycero-3-phosphoglycerol (n-C18:0) transporter via facilitated diffusion (periplasm) | 2-Acyl-sn-glycero-3-phosphoglycerol (n-C18:0) [periplasm] => 2-Acyl-sn-glycero-3-phosphoglycerol (n-C18:0) [cytosol] | several | - | - | -
2-Acyl-sn-glycero-3-phosphoglycerol (n-C18:1) transporter via facilitated diffusion (periplasm) | 2-Acyl-sn-glycero-3-phosphoglycerol (n-C18:1) [periplasm] => 2-Acyl-sn-glycero-3-phosphoglycerol (n-C18:1) [cytosol] | several | - | - | -
H+/Isovalerate symport (periplasm) | H+ [periplasm] + 3-Methylbutanoic acid [periplasm] => H+ [cytosol] + 3-Methylbutanoic acid [cytosol] | several | - | WP_062480510.1 | -
Na+/Isovalerate symport (periplasm) | Sodium [periplasm] + 3-Methylbutanoic acid [periplasm] => Sodium [cytosol] + 3-Methylbutanoic acid [cytosol] | several | - | WP_062480510.1 | -
4-hydroxybenzoaldehyde transport in via proton symport  (periplasm) | H+ [periplasm] + 4-Hydroxybenzaldehyde [periplasm] => H+ [cytosol] + 4-Hydroxybenzaldehyde [cytosol] | several | - | - | -
4 hydroxyphenylacetate transport in via proton symport periplasm | H+ [periplasm] + 4-Hydroxyphenylacetate [periplasm] => H+ [cytosol] + 4-Hydroxyphenylacetate [cytosol] | several | - | WP_062482863.1 | -
Acetate reversible transport via proton symport (periplasm) | Acetate [periplasm] + H+ [periplasm] <=> Acetate [cytosol] + H+ [cytosol] | several | - | WP_062480510.1 | -
Na+/Acetate symport (periplasm) | Acetate [periplasm] + Sodium [periplasm] <=> Acetate [cytosol] + Sodium [cytosol] | several | - | WP_062480510.1 | -
Adenosine transport in via proton symport (periplasm) | Adenosine [periplasm] + H+ [periplasm] <=> Adenosine [cytosol] + H+ [cytosol] | several | - | - | -
L-alanine transport in via proton symport (periplasm) | L-Alanine [periplasm] + H+ [periplasm] => L-Alanine [cytosol] + H+ [cytosol] | several | - | WP_062480649.1 | -
L-alanine transport in via sodium symport (periplasm) | L-Alanine [periplasm] + Sodium [periplasm] => L-Alanine [cytosol] + Sodium [cytosol] | several | - | WP_062484066.1 | -
Arginine/agmatine antiport (periplasm) | Agmatine [cytosol] + L-Arginine [periplasm] <=> L-Arginine [cytosol] + Agmatine [periplasm] | several | - | WP_062480649.1 | -
Arsenite transporter via sodium antiport (periplasm) | Arsenite [cytosol] + Sodium [periplasm] => Sodium [cytosol] + Arsenite [periplasm] | several | - | WP_062481814.1 | -
L-aspartate transport in via proton symport (periplasm) | L-Aspartate [periplasm] + H+ [periplasm] => L-Aspartate [cytosol] + H+ [cytosol] | several | - | WP_062475699.1 or WP_062479204.1 | -
Butyrate transport via proton symport, reversible (periplasm) | Butyrate (n-C4:0) [periplasm] + H+ [periplasm] <=> Butyrate (n-C4:0) [cytosol] + H+ [cytosol] | several | - | WP_062480510.1 | -
Butyrate transport via sodium symport (periplasm) | Butyrate (n-C4:0) [periplasm] + Sodium [periplasm] => Butyrate (n-C4:0) [cytosol] + Sodium [cytosol] | several | - | WP_062480510.1 | -
Benzaldehyde transport in via proton symport (periplasm) | H+ [periplasm] + Benzaldehyde [periplasm] => H+ [cytosol] + Benzaldehyde [cytosol] | several | - | - | -
Calcium transport via ABC system (periplasm) | ATP [cytosol] + H2O [cytosol] + Calcium [periplasm] => ADP [cytosol] + Calcium [cytosol] + H+ [cytosol] + Phosphate [cytosol] | several | 3.6.3.8 | WP_062480465.1 | -
Catechol transport via diffusion   periplasm | Catechol [periplasm] <=> Catechol [cytosol] | several | - | - | -
L-Cysteinylglycine (Cys-Gly) transport via ABC system (periplasm) | ATP [cytosol] + H2O [cytosol] + Cys-Gly [periplasm] => ADP [cytosol] + Cys-Gly [cytosol] + H+ [cytosol] + Phosphate [cytosol] | several | - | - | -
Choline transport via proton symport (periplasm) | Choline [periplasm] + H+ [periplasm] => Choline [cytosol] + H+ [cytosol] | several | - | WP_062477086.1 or WP_062484307.1 | -
CO2 transporter via diffusion (periplasm) | CO2 [periplasm] <=> CO2 [cytosol] | several | - | none (spontaneous) | -
Cytidine transport in via proton symport (periplasm) | Cytidine [periplasm] + H+ [periplasm] <=> Cytidine [cytosol] + H+ [cytosol] | several | - | - | -
D-alanine transport in via proton symport (periplasm) | D-Alanine [periplasm] + H+ [periplasm] => D-Alanine [cytosol] + H+ [cytosol] | several | - | WP_062480649.1 | -
1-deoxy-d-xyluose transport | H+ [periplasm] + 1-deoxy-D-xylulose [periplasm] => 1-deoxy-D-xylulose [cytosol] + H+ [cytosol] | several | - | - | -
Fatty-acid--CoA ligase (isobutanoate transport via vectoral Co-A coupling) | ATP [cytosol] + CoA [cytosol] + H+ [periplasm] + Isobutyrate [periplasm] => AMP [cytosol] + H+ [cytosol] + Diphosphate [cytosol] + Isobutyryl-CoA [cytosol] | several | - | WP_062481088.1 | -
Fatty-acid--CoA ligase (butanoate transport via vectoral Co-A coupling) | ATP [cytosol] + CoA [cytosol] + Butyrate (n-C4:0) [periplasm] + H+ [periplasm] => AMP [cytosol] + Butanoyl-CoA [cytosol] + H+ [cytosol] + Diphosphate [cytosol] | several | - | WP_062481088.1 | -
Fatty-acid--CoA ligase (isovalerate transport via vectoral Co-A coupling) | ATP [cytosol] + CoA [cytosol] + H+ [periplasm] + 3-Methylbutanoic acid [periplasm] => AMP [cytosol] + H+ [cytosol] + Diphosphate [cytosol] + Isovaleryl-CoA [cytosol] | several | - | WP_062481088.1 | -
Iron (II) transport via ABC system (GTP) (periplasm) | GTP [cytosol] + H2O [cytosol] + Fe2+ [periplasm] => Fe2+ [cytosol] + GDP [cytosol] + H+ [cytosol] + Phosphate [cytosol] | several | - | WP_062478567.1 | -
Iron (III) transport via ABC system (GTP) (periplasm) | GTP [cytosol] + H2O [cytosol] + Fe3+ [periplasm] => Fe3+ [cytosol] + GDP [cytosol] + H+ [cytosol] + Phosphate [cytosol] | several | - | WP_062478567.1 | -
Enterochelin transport (secretion) | Enterochelin [cytosol] + H+ [periplasm] => H+ [cytosol] + Enterochelin [periplasm] | several | - | - | -
Formate transport via diffusion (cytoplasm to periplasm) | Formate [cytosol] => Formate [periplasm] | several | - | - | -
Sn-glycerol-3-phosphocholine transport via ABC system (periplasm) | ATP [cytosol] + H2O [cytosol] + Sn-Glycero-3-phosphocholine [periplasm] => ADP [cytosol] + Sn-Glycero-3-phosphocholine [cytosol] + H+ [cytosol] + Phosphate [cytosol] | several | - | - | -
Sn-glycerol-3-phosphoethanolamine transport via ABC system (periplasm) | ATP [cytosol] + H2O [cytosol] + Sn-Glycero-3-phospho-1-inositol [periplasm] => ADP [cytosol] + Sn-Glycero-3-phospho-1-inositol [cytosol] + H+ [cytosol] + Phosphate [cytosol] | several | - | - | -
Sn-glycerol-3-phosphoserine transport via ABC system (periplasm) | ATP [cytosol] + H2O [cytosol] + Glycerophosphoserine [periplasm] => ADP [cytosol] + Glycerophosphoserine [cytosol] + H+ [cytosol] + Phosphate [cytosol] | several | - | - | -
D-galactose transport in via proton symport (periplasm) | D-Galactose [periplasm] + H+ [periplasm] => D-Galactose [cytosol] + H+ [cytosol] | several | - | - | -
D-galacturonate transport via proton symport, reversible (periplasm) | D-Galacturonate [periplasm] + H+ [periplasm] <=> D-Galacturonate [cytosol] + H+ [cytosol] | several | - | - | -
D-gluconate transport via proton symport, reversible (periplasm) | D-Gluconate [periplasm] + H+ [periplasm] <=> D-Gluconate [cytosol] + H+ [cytosol] | several | - | - | -
D-glucose transport in via proton symport (periplasm) | D-Glucose [periplasm] + H+ [periplasm] => D-Glucose [cytosol] + H+ [cytosol] | several | - | WP_082633331.1 | -
L-glutamate transport via proton symport, reversible (periplasm) | L-Glutamate [periplasm] + H+ [periplasm] <=> L-Glutamate [cytosol] + H+ [cytosol] | several | - | WP_062475699.1 or WP_062479204.1 | -
Glycerol-3-phosphate : phosphate antiporter (periplasm) | Phosphate [cytosol] + Glycerol 3-phosphate [periplasm] => Glycerol 3-phosphate [cytosol] + Phosphate [periplasm] | several | - | WP_062476951.1 | -
Glycolate transport via proton symport, reversible (periplasm) | Glycolate [periplasm] + H+ [periplasm] <=> Glycolate [cytosol] + H+ [cytosol] | several | - | WP_082633146.1 | -
Glycerol transport via channel (periplasm) | Glycerol [cytosol] <=> Glycerol [periplasm] | several | - | none (spontaneous) | -
Glycine transport in via proton symport (periplasm) | Glycine [periplasm] + H+ [periplasm] => Glycine [cytosol] + H+ [cytosol] | several | - | WP_062480649.1 | -
Glycine transport in via sodium symport (periplasm) | Glycine [periplasm] + Sodium [periplasm] => Glycine [cytosol] + Sodium [cytosol] | several | - | WP_062484066.1 | -
Glutathione export via ABC system (cytoplasm to periplasm) | ATP [cytosol] + Reduced glutathione [cytosol] + H2O [cytosol] => ADP [cytosol] + H+ [cytosol] + Phosphate [cytosol] + Reduced glutathione [periplasm] | several | - | WP_062477819.1 and WP_082633165.1 | -
H2O transport via diffusion (periplasm) | H2O [periplasm] <=> H2O [cytosol] | several | - | none (spontaneous) | -
H2s transport (periplasm) | Hydrogen sulfide [cytosol] => Hydrogen sulfide [periplasm] | several | - | none (spontaneous) | -
Hexanoate transport via proton symport, reversible (periplasm) | H+ [periplasm] + Hexanoate (n-C6:0) [periplasm] <=> H+ [cytosol] + Hexanoate (n-C6:0) [cytosol] | several | - | - | -
Na+/myo-inositol symporter (periplasm) | Myo-Inositol [periplasm] + Sodium [periplasm] => Myo-Inositol [cytosol] + Sodium [cytosol] | several | - | WP_062475587.1 | -
KDO(2)-lipid IV A transport via ABC system (periplasm) | ATP [cytosol] + H2O [cytosol] + KDO(2)-lipid IV(A) [cytosol] => ADP [cytosol] + H+ [cytosol] + Phosphate [cytosol] + KDO(2)-lipid IV(A) [periplasm] | several | - | WP_062478789.1 | -
Melibiose transport in via symport (periplasm) | H+ [periplasm] + Melibiose [periplasm] => H+ [cytosol] + Melibiose [cytosol] | several | - | - | -
Methanol reversible transport via diffusion (periplasm) | Methanol [periplasm] <=> Methanol [cytosol] | several | - | none (spontaneous) | -
Manganese (Mn+2) transport in via proton symport (periplasm) | H+ [periplasm] + Mn2+ [periplasm] => H+ [cytosol] + Mn2+ [cytosol] | several | - | WP_062481267.1 | -
Methanesulfonate transport via ABC system (periplasm) | ATP [cytosol] + H2O [cytosol] + Methanesulfonate [periplasm] => ADP [cytosol] + H+ [cytosol] + Methanesulfonate [cytosol] + Phosphate [cytosol] | several | - | - | -
Nitrate transport in via proton symport (periplasm) | H+ [periplasm] + Nitrate [periplasm] => H+ [cytosol] + Nitrate [cytosol] | several | - | WP_062478313.1 | -
Phosphatidate transport via ABC system (n-C12:0, periplasm) | ATP [cytosol] + H2O [cytosol] + 1,2-didodecanoyl-sn-glycerol 3-phosphate [cytosol] => ADP [cytosol] + H+ [cytosol] + Phosphate [cytosol] + 1,2-didodecanoyl-sn-glycerol 3-phosphate [periplasm] | several | - | WP_062478789.1 | -
Phosphatidate transport via ABC system (n-C14:0, periplasm) | ATP [cytosol] + H2O [cytosol] + 1,2-ditetradecanoyl-sn-glycerol 3-phosphate [cytosol] => ADP [cytosol] + H+ [cytosol] + Phosphate [cytosol] + 1,2-ditetradecanoyl-sn-glycerol 3-phosphate [periplasm] | several | - | WP_062478789.1 | -
Phosphatidate transport via ABC system (n-C14:1, periplasm) | ATP [cytosol] + H2O [cytosol] + 1,2-ditetradec-7-enoyl-sn-glycerol 3-phosphate [cytosol] => ADP [cytosol] + H+ [cytosol] + Phosphate [cytosol] + 1,2-ditetradec-7-enoyl-sn-glycerol 3-phosphate [periplasm] | several | - | WP_062478789.1 | -
Phosphatidate transport via ABC system (n-C16:0, periplasm) | ATP [cytosol] + H2O [cytosol] + 1,2-dihexadecanoyl-sn-glycerol 3-phosphate [cytosol] => ADP [cytosol] + H+ [cytosol] + Phosphate [cytosol] + 1,2-dihexadecanoyl-sn-glycerol 3-phosphate [periplasm] | several | - | WP_062478789.1 | -
Phosphatidate transport via ABC system (n-C16:1, periplasm) | ATP [cytosol] + H2O [cytosol] + 1,2-dihexadec-9-enoyl-sn-glycerol 3-phosphate [cytosol] => ADP [cytosol] + H+ [cytosol] + Phosphate [cytosol] + 1,2-dihexadec-9-enoyl-sn-glycerol 3-phosphate [periplasm] | several | - | WP_062478789.1 | -
Phosphatidate transport via ABC system (n-C18:0, periplasm) | ATP [cytosol] + H2O [cytosol] + 1,2-dioctadecanoyl-sn-glycerol 3-phosphate [cytosol] => ADP [cytosol] + H+ [cytosol] + Phosphate [cytosol] + 1,2-dioctadecanoyl-sn-glycerol 3-phosphate [periplasm] | several | - | WP_062478789.1 | -
Phosphatidate transport via ABC system (n-C18:1, periplasm) | ATP [cytosol] + H2O [cytosol] + 1,2-dioctadec-11-enoyl-sn-glycerol 3-phosphate [cytosol] => ADP [cytosol] + H+ [cytosol] + Phosphate [cytosol] + 1,2-dioctadec-11-enoyl-sn-glycerol 3-phosphate [periplasm] | several | - | WP_062478789.1 | -
Phenylacetic acid transport via sodium symport MSF | Sodium [periplasm] + Phenylacetic acid [periplasm] <=> Sodium [cytosol] + Phenylacetic acid [cytosol] | several | - | - | -
Phosphatidylethanolamine transport via ABC system (n-C12:0, periplasm) | ATP [cytosol] + H2O [cytosol] + Phosphatidylethanolamine (didodecanoyl, n-C12:0) [cytosol] => ADP [cytosol] + H+ [cytosol] + Phosphate [cytosol] + Phosphatidylethanolamine (didodecanoyl, n-C12:0) [periplasm] | several | - | WP_062478789.1 | -
Phosphatidylethanolamine transport via ABC system (n-C14:0, periplasm) | ATP [cytosol] + H2O [cytosol] + Phosphatidylethanolamine (ditetradecanoyl, n-C14:0) [cytosol] => ADP [cytosol] + H+ [cytosol] + Phosphate [cytosol] + Phosphatidylethanolamine (ditetradecanoyl, n-C14:0) [periplasm] | several | - | WP_062478789.1 | -
Phosphatidylethanolamine transport via ABC system (n-C14:1, periplasm) | ATP [cytosol] + H2O [cytosol] + Phosphatidylethanolamine (ditetradec-7-enoyl, n-C14:1) [cytosol] => ADP [cytosol] + H+ [cytosol] + Phosphate [cytosol] + Phosphatidylethanolamine (ditetradec-7-enoyl, n-C14:1) [periplasm] | several | - | WP_062478789.1 | -
Phosphatidylethanolamine transport via ABC system (n-C16:0, periplasm) | ATP [cytosol] + H2O [cytosol] + Phosphatidylethanolamine (dihexadecanoyl, n-C16:0) [cytosol] => ADP [cytosol] + H+ [cytosol] + Phosphate [cytosol] + Phosphatidylethanolamine (dihexadecanoyl, n-C16:0) [periplasm] | several | - | WP_062478789.1 | -
Phosphatidylethanolamine transport via ABC system (n-C16:1, periplasm) | ATP [cytosol] + H2O [cytosol] + Phosphatidylethanolamine (dihexadec-9enoyl, n-C16:1) [cytosol] => ADP [cytosol] + H+ [cytosol] + Phosphate [cytosol] + Phosphatidylethanolamine (dihexadec-9enoyl, n-C16:1) [periplasm] | several | - | WP_062478789.1 | -
Phosphatidylethanolamine transport via ABC system (n-C18:0, periplasm) | ATP [cytosol] + H2O [cytosol] + Phosphatidylethanolamine (dioctadecanoyl, n-C18:0) [cytosol] => ADP [cytosol] + H+ [cytosol] + Phosphate [cytosol] + Phosphatidylethanolamine (dioctadecanoyl, n-C18:0) [periplasm] | several | - | WP_062478789.1 | -
Phosphatidylethanolamine transport via ABC system (n-C18:1, periplasm) | ATP [cytosol] + H2O [cytosol] + Phosphatidylethanolamine (dioctadec-11-enoyl, n-C18:1) [cytosol] => ADP [cytosol] + H+ [cytosol] + Phosphate [cytosol] + Phosphatidylethanolamine (dioctadec-11-enoyl, n-C18:1) [periplasm] | several | - | WP_062478789.1 | -
Phosphatidylglycerol transport via ABC system (n-C12:0, periplasm) | ATP [cytosol] + H2O [cytosol] + Phosphatidylglycerol (didodecanoyl, n-C12:0) [cytosol] => ADP [cytosol] + H+ [cytosol] + Phosphate [cytosol] + Phosphatidylglycerol (didodecanoyl, n-C12:0) [periplasm] | several | - | WP_062478789.1 | -
Phosphatidylglycerol transport via ABC system (n-C14:0, periplasm) | ATP [cytosol] + H2O [cytosol] + Phosphatidylglycerol (ditetradecanoyl, n-C14:0) [cytosol] => ADP [cytosol] + H+ [cytosol] + Phosphate [cytosol] + Phosphatidylglycerol (ditetradecanoyl, n-C14:0) [periplasm] | several | - | WP_062478789.1 | -
Phosphatidylglycerol transport via ABC system (n-C14:1, periplasm) | ATP [cytosol] + H2O [cytosol] + Phosphatidylglycerol (ditetradec-7-enoyl, n-C14:1) [cytosol] => ADP [cytosol] + H+ [cytosol] + Phosphate [cytosol] + Phosphatidylglycerol (ditetradec-7-enoyl, n-C14:1) [periplasm] | several | - | WP_062478789.1 | -
Phosphatidylglycerol transport via ABC system (n-C16:0, periplasm) | ATP [cytosol] + H2O [cytosol] + Phosphatidylglycerol (dihexadecanoyl, n-C16:0) [cytosol] => ADP [cytosol] + H+ [cytosol] + Phosphate [cytosol] + Phosphatidylglycerol (dihexadecanoyl, n-C16:0) [periplasm] | several | - | WP_062478789.1 | -
Phosphatidylglycerol transport via ABC system (n-C16:1, periplasm) | ATP [cytosol] + H2O [cytosol] + Phosphatidylglycerol (dihexadec-9-enoyl, n-C16:1) [cytosol] => ADP [cytosol] + H+ [cytosol] + Phosphate [cytosol] + Phosphatidylglycerol (dihexadec-9-enoyl, n-C16:1) [periplasm] | several | - | WP_062478789.1 | -
Phosphatidylglycerol transport via ABC system (n-C18:0, periplasm) | ATP [cytosol] + H2O [cytosol] + Phosphatidylglycerol (dioctadecanoyl, n-C18:0) [cytosol] => ADP [cytosol] + H+ [cytosol] + Phosphate [cytosol] + Phosphatidylglycerol (dioctadecanoyl, n-C18:0) [periplasm] | several | - | WP_062478789.1 | -
Phosphatidylglycerol transport via ABC system (n-C18:1, periplasm) | ATP [cytosol] + H2O [cytosol] + Phosphatidylglycerol (dioctadec-11-enoyl, n-C18:1) [cytosol] => ADP [cytosol] + H+ [cytosol] + Phosphate [cytosol] + Phosphatidylglycerol (dioctadec-11-enoyl, n-C18:1) [periplasm] | several | - | WP_062478789.1 | -
Phosphatidylglycerophosphate transport via ABC system (n-C12:0, periplasm) | ATP [cytosol] + H2O [cytosol] + Phosphatidylglycerophosphate (didodecanoyl, n-C12:0) [cytosol] => ADP [cytosol] + H+ [cytosol] + Phosphate [cytosol] + Phosphatidylglycerophosphate (didodecanoyl, n-C12:0) [periplasm] | several | - | WP_062478789.1 | -
Phosphatidylglycerophosphate transport via ABC system (n-C14:0, periplasm) | ATP [cytosol] + H2O [cytosol] + Phosphatidylglycerophosphate (ditetradecanoyl, n-C14:0) [cytosol] => ADP [cytosol] + H+ [cytosol] + Phosphate [cytosol] + Phosphatidylglycerophosphate (ditetradecanoyl, n-C14:0) [periplasm] | several | - | WP_062478789.1 | -
Phosphatidylglycerophosphate transport via ABC system (n-C14:1, periplasm) | ATP [cytosol] + H2O [cytosol] + Phosphatidylglycerophosphate (ditetradec-7-enoyl, n-C14:1) [cytosol] => ADP [cytosol] + H+ [cytosol] + Phosphate [cytosol] + Phosphatidylglycerophosphate (ditetradec-7-enoyl, n-C14:1) [periplasm] | several | - | WP_062478789.1 | -
Phosphatidylglycerophosphate transport via ABC system (n-C16:0, periplasm) | ATP [cytosol] + H2O [cytosol] + Phosphatidylglycerophosphate (dihexadecanoyl, n-C16:0) [cytosol] => ADP [cytosol] + H+ [cytosol] + Phosphate [cytosol] + Phosphatidylglycerophosphate (dihexadecanoyl, n-C16:0) [periplasm] | several | - | WP_062478789.1 | -
Phosphatidylglycerophosphate transport via ABC system (n-C16:1, periplasm) | ATP [cytosol] + H2O [cytosol] + Phosphatidylglycerophosphate (dihexadec-9-enoyl, n-C16:1) [cytosol] => ADP [cytosol] + H+ [cytosol] + Phosphate [cytosol] + Phosphatidylglycerophosphate (dihexadec-9-enoyl, n-C16:1) [periplasm] | several | - | WP_062478789.1 | -
Phosphatidylglycerophosphate transport via ABC system (n-C18:0, periplasm) | ATP [cytosol] + H2O [cytosol] + Phosphatidylglycerophosphate (dioctadecanoyl, n-C18:0) [cytosol] => ADP [cytosol] + H+ [cytosol] + Phosphate [cytosol] + Phosphatidylglycerophosphate (dioctadecanoyl, n-C18:0) [periplasm] | several | - | WP_062478789.1 | -
Phosphatidylglycerophosphate transport via ABC system (n-C18:1, periplasm) | ATP [cytosol] + H2O [cytosol] + Phosphatidylglycerophosphate (dioctadec-11-enoyl, n-C18:1) [cytosol] => ADP [cytosol] + H+ [cytosol] + Phosphate [cytosol] + Phosphatidylglycerophosphate (dioctadec-11-enoyl, n-C18:1) [periplasm] | several | - | WP_062478789.1 | -
Inorganic diphosphatase (one proton translocation) (periplasm) | H2O [cytosol] + Diphosphate [cytosol] => 2 Phosphate [cytosol] + H+ [periplasm] | several | 3.6.1.1 | WP_062475283.1 | -
H+/Propionate symporter (periplasm) | H+ [periplasm] + Propionate (n-C3:0) [periplasm] => H+ [cytosol] + Propionate (n-C3:0) [cytosol] | several | - | WP_062480510.1 | -
Na+/Propionate symporter (periplasm) | Sodium [periplasm] + Propionate (n-C3:0) [periplasm] => Sodium [cytosol] + Propionate (n-C3:0) [cytosol] | several | - | WP_062475773.1 or WP_062480510.1 | -
L-Prolinylglycine (Pro-Gly) transport via ABC system (periplasm) | ATP [cytosol] + H2O [cytosol] + L-Prolinylglycine [periplasm] => ADP [cytosol] + H+ [cytosol] + Phosphate [cytosol] + L-Prolinylglycine [cytosol] | several | - | - | -
Na+/Proline-L symporter (periplasm) | Sodium [periplasm] + L-Proline [periplasm] => Sodium [cytosol] + L-Proline [cytosol] | several | - | WP_062475773.1 | -
Putrescine transport via ABC system (periplasm) | ATP [cytosol] + H2O [cytosol] + Putrescine [periplasm] => ADP [cytosol] + H+ [cytosol] + Phosphate [cytosol] + Putrescine [cytosol] | several | 3.6.3.31 | WP_062478779.1 or (WP_062478400.1 and WP_062478402.1 and WP_062478404.1 and WP_062478406.1) or (WP_062478400.1 and WP_062478402.1 and WP_062478404.1 and WP_062478409.1) | -
Pyruvate reversible transport via proton symport (periplasm) | H+ [periplasm] + Pyruvate [periplasm] <=> H+ [cytosol] + Pyruvate [cytosol] | several | - | WP_062480510.1 | -
Pyruvate transport via sodium symport | Sodium [periplasm] + Pyruvate [periplasm] => Sodium [cytosol] + Pyruvate [cytosol] | several | - | WP_062480510.1 | -
Salmochelin SX facilitated transport periplasm | Salmochelin-SX [periplasm] <=> Salmochelin-SX [cytosol] | several | - | - | -
Spermidine transport out via proton antiport (periplasm) | Spermidine [cytosol] + H+ [periplasm] => H+ [cytosol] + Spermidine [periplasm] | several | - | WP_062481842.1 | -
Taurine transport via ABC system (periplasm) | ATP [cytosol] + H2O [cytosol] + Taurine [periplasm] => ADP [cytosol] + H+ [cytosol] + Phosphate [cytosol] + Taurine [cytosol] | several | 3.6.3.36 | - | -
Thymidine transport in via proton symport (periplasm) | H+ [periplasm] + Thymidine [periplasm] <=> H+ [cytosol] + Thymidine [cytosol] | several | - | - | -
L-xylulose transport in via proton symport (periplasm) | H+ [periplasm] + L-Xylulose [periplasm] => H+ [cytosol] + L-Xylulose [cytosol] | several | - | WP_062476138.1 and WP_062476140.1 and WP_082633377.1 | -
Arsenate reversible transport via symport (periplasm) | H+ [periplasm] + Arsenate [periplasm] <=> Arsenate [cytosol] + H+ [cytosol] | several | - | - | -
Arsenate transporter via sodium antiport (periplasm) | Arsenate [cytosol] + Sodium [periplasm] => Sodium [cytosol] + Arsenate [periplasm] | several | - | WP_062481814.1 | -
D-arabinose transport via proton symport (periplasm) | H+ [periplasm] + D Arabinose [periplasm] => H+ [cytosol] + D Arabinose [cytosol] | several | - | WP_062475482.1 | -
D-arabinose transport via proton antiport (periplasm) | H+ [periplasm] + D Arabinose [cytosol] => H+ [cytosol] + D Arabinose [periplasm] | several | - | WP_062482833.1 | -
Indole transport via proton symport, irreversible (periplasm) | H+ [cytosol] + Indole [cytosol] => H+ [periplasm] + Indole [periplasm] | several | - | WP_062483790.1 or (WP_062483788.1 and WP_062483790.1) or (WP_062476755.1 and WP_062483788.1 and WP_062483790.1) | -
Indole transport via proton symport, reversible (periplasm) | H+ [periplasm] + Indole [periplasm] <=> H+ [cytosol] + Indole [cytosol] | several | - | - | -
L-threonine efflux transport via proton antiport (periplasm) | L-Threonine [cytosol] + H+ [periplasm] => H+ [cytosol] + L-Threonine [periplasm] | several | - | WP_062479765.1 | -
L-threonine reversible transport via proton symport (periplasm) | H+ [periplasm] + L-Threonine [periplasm] <=> H+ [cytosol] + L-Threonine [cytosol] | several | - | - | -

Genes: WP_062480510.1, WP_062482863.1, WP_062480649.1, WP_062484066.1, WP_062481814.1, WP_062475699.1, WP_062479204.1, WP_062480465.1, WP_062477086.1, WP_062484307.1, WP_062475482.1, WP_062482833.1, WP_062481088.1, WP_062478567.1, WP_082633331.1, WP_062476951.1, WP_082633146.1, WP_062477819.1, WP_082633165.1, WP_062483790.1, WP_062483788.1, WP_062476755.1, WP_062475587.1, WP_062478789.1, WP_062481267.1, WP_062478313.1, WP_062475283.1, WP_062475773.1, WP_062478779.1, WP_062478400.1, WP_062478402.1, WP_062478404.1, WP_062478406.1, WP_062478409.1, WP_062481842.1, WP_062479765.1, WP_062476138.1, WP_062476140.1, WP_082633377.1